Tryptophan metabolism - Chelativorans sp. AA-79
KEGG pathway chea00380
Organism: Chelativorans sp. AA-79 (Prokaryotes > Bacteria > Alphaproteobacteria > Chelativorans)
Genes are placed on KEGG's reference pathway by orthology. The organism may not use every step.
Class: Metabolism > Amino acid metabolism

## Reactions
* 2-Amino-3-carboxymuconate semialdehyde => 2-Aminomuconate semialdehyde. 2-Amino-3-carboxymuconate semialdehyde <=> 2-Aminomuconate semialdehyde + CO2 (R04323, EC 4.1.1.45). Catalysed by aminocarboxymuconate-semialdehyde decarboxylase: PVE73_07570.
* 5-Hydroxy-L-tryptophan => Serotonin. 5-Hydroxy-L-tryptophan <=> Serotonin + CO2 (R02701, EC 4.1.1.28). Catalysed by aromatic-L-amino-acid/L-tryptophan decarboxylase: PVE73_18595.
* L-Tryptophan => Tryptamine. L-Tryptophan <=> Tryptamine + CO2 (R00685, EC 4.1.1.105, 4.1.1.28). Catalysed by aromatic-L-amino-acid/L-tryptophan decarboxylase: PVE73_18595.
* 3-Hydroxyanthranilate => Cinnavalininate. 2 3-Hydroxyanthranilate + 4 Oxygen <=> Cinnavalininate + 2 Superoxide + 2 Hydrogen peroxide + 2 H+ (R02670, EC 1.11.1.6). Catalysed by catalase: PVE73_15560, katA (PVE73_24290).
* Indole-3-acetaldehyde => Indole-3-acetate. Indole-3-acetaldehyde + NAD+ + H2O <=> Indole-3-acetate + NADH + H+ (R02678, EC 1.2.1.3). Catalysed by aldehyde dehydrogenase (NAD+): PVE73_22225, PVE73_22615, PVE73_23460.
* (Indol-3-yl)acetamide => Indole-3-acetate. (Indol-3-yl)acetamide + H2O <=> Indole-3-acetate + Ammonia (R03096, EC 3.5.1.4, 3.5.1.-). Catalysed by amidase: PVE73_05345, PVE73_21575; indoleacetamide hydrolase: iaaH (PVE73_21545).
* 2-Oxoadipate => Glutaryl-CoA. 2-Oxoadipate + CoA + NAD+ <=> Glutaryl-CoA + CO2 + NADH + H+ (R01933, EC 1.2.1.-). Catalysed by dihydrolipoyl dehydrogenase: lpdA (PVE73_02735), lpdA (PVE73_13530); 2-oxoglutarate dehydrogenase E2 component (dihydrolipoamide succinyltransferase): odhB (PVE73_02730).
* Glutaryl-CoA => Crotonoyl-CoA. Glutaryl-CoA + Electron-transferring flavoprotein <=> Crotonoyl-CoA + Reduced electron-transferring flavoprotein + CO2 (R02488, EC 1.3.8.6). Catalysed by glutaryl-CoA dehydrogenase: PVE73_05940.
* Crotonoyl-CoA => (S)-3-Hydroxybutanoyl-CoA. (S)-3-Hydroxybutanoyl-CoA <=> Crotonoyl-CoA + H2O (R03026, EC 4.2.1.17). Catalysed by enoyl-CoA hydratase: PVE73_25860; 3-hydroxyacyl-CoA dehydrogenase / enoyl-CoA hydratase / 3-hydroxybutyryl-CoA epimerase: PVE73_10995, PVE73_24100.
* (S)-3-Hydroxybutanoyl-CoA => Acetoacetyl-CoA. (S)-3-Hydroxybutanoyl-CoA + NAD+ <=> Acetoacetyl-CoA + NADH + H+ (R01975, EC 1.1.1.35). Catalysed by 3-hydroxyacyl-CoA dehydrogenase / enoyl-CoA hydratase / 3-hydroxybutyryl-CoA epimerase: PVE73_10995, PVE73_24100.
* Acetoacetyl-CoA => Acetyl-CoA. 2 Acetyl-CoA <=> CoA + Acetoacetyl-CoA (R00238, EC 2.3.1.9). Catalysed by acetyl-CoA C-acetyltransferase: PVE73_02595, PVE73_10990, PVE73_24105, PVE73_00995.
* 5-Hydroxykynurenine => 5-Hydroxykynurenamine. 5-Hydroxykynurenamine + CO2 <=> 5-Hydroxykynurenine (R04909, EC 4.1.1.28). Catalysed by aromatic-L-amino-acid/L-tryptophan decarboxylase: PVE73_18595.
* 5-Hydroxyindoleacetaldehyde => 5-Hydroxyindoleacetate. 5-Hydroxyindoleacetaldehyde + NAD+ + H2O <=> 5-Hydroxyindoleacetate + H+ + NADH (R04903, EC 1.2.1.3). Catalysed by aldehyde dehydrogenase (NAD+): PVE73_22225, PVE73_22615, PVE73_23460.
